EMBL GEMs Pseudoalteromonas espejiana ATCC 29659: Cell Envelope Biosynthesis
Organism: Pseudoalteromonas espejiana ATCC 29659
111 reactions and 42 genes.
The model file names no subsystems; reactions are grouped by the subsystem or pathway that their identifiers have in BiGG, VMH, KEGG or MetaCyc, so a group may be only a fragment of its pathway.

reaction | equation | compartment | EC | gene rule | PMID
3-oxoacyl-[acyl-carrier-protein] reductase (n-C4:0) | Acetoacetyl-ACP + H+ + NADPH <-> (3R)-3-Hydroxyacyl-[acyl-carrier protein] + NADP+ | cytosol | 1.1.1.100 | WP_089346399.1 or WP_089347387.1 or WP_089348307.1 or WP_089348800.1 | -
3-hydroxyacyl-[acyl-carrier-protein] dehydratase (n-C4:0) | (3R)-3-Hydroxyacyl-[acyl-carrier protein] -> But-2-enoyl-[acyl-carrier protein] + H2O | cytosol | 4.2.1.58 | WP_089347645.1 or WP_089348168.1 | -
Enoyl-[acyl-carrier-protein] reductase (NADPH) (n-C4:0) | But-2-enoyl-[acyl-carrier protein] + H+ + NADPH -> Butyryl-ACP (n-C4:0ACP) + NADP+ | cytosol | 2.3.1.86 | - | -
3-oxoacyl-[acyl-carrier-protein] synthase (n-C6:0) | Butyryl-ACP (n-C4:0ACP) + H+ + Malonyl-[acyl-carrier protein] -> 3-Oxohexanoyl-[acyl-carrier protein] + Acyl carrier protein + CO2 | cytosol | 2.3.1.86 | WP_089347388.1 or WP_089348208.1 or WP_089349839.1 | -
3-oxoacyl-[acyl-carrier-protein] reductase (n-C6:0) | 3-Oxohexanoyl-[acyl-carrier protein] + H+ + NADPH <-> (R)-3-Hydroxyhexanoyl-[acyl-carrier protein] + NADP+ | cytosol | 2.3.1.86 | WP_089346399.1 or WP_089347387.1 or WP_089348307.1 or WP_089348800.1 | -
3-hydroxyacyl-[acyl-carrier-protein] dehydratase (n-C6:0) | (R)-3-Hydroxyhexanoyl-[acyl-carrier protein] -> H2O + Trans-Hex-2-enoyl-[acyl-carrier protein] | cytosol | 4.2.1.59 | WP_089347645.1 or WP_089348168.1 | -
Enoyl-[acyl-carrier-protein] reductase (NADH) (n-C6:0) | H+ + NADH + Trans-Hex-2-enoyl-[acyl-carrier protein] -> Hexanoyl-ACP (n-C6:0ACP) + NAD+ | cytosol | 2.3.1.- | - | -
3-oxoacyl-[acyl-carrier-protein] synthase (n-C8:0) | H+ + Hexanoyl-ACP (n-C6:0ACP) + Malonyl-[acyl-carrier protein] -> 3-Oxooctanoyl-[acyl-carrier protein] + Acyl carrier protein + CO2 | cytosol | 2.3.1.86 | WP_089347388.1 or WP_089348208.1 or WP_089349839.1 | -
3-oxoacyl-[acyl-carrier-protein] reductase (n-C8:0) | 3-Oxooctanoyl-[acyl-carrier protein] + H+ + NADPH <-> (R)-3-Hydroxyoctanoyl-[acyl-carrier protein] + NADP+ | cytosol | 2.3.1.86 | WP_089346399.1 or WP_089347387.1 or WP_089348307.1 or WP_089348800.1 | -
3-hydroxyacyl-[acyl-carrier-protein] dehydratase (n-C8:0) | (R)-3-Hydroxyoctanoyl-[acyl-carrier protein] -> H2O + Trans-Oct-2-enoyl-[acyl-carrier protein] | cytosol | 4.2.1.59 | WP_089347645.1 or WP_089348168.1 | -
Enoyl-[acyl-carrier-protein] reductase (NADH) (n-C8:0) | H+ + NADH + Trans-Oct-2-enoyl-[acyl-carrier protein] -> NAD+ + Octanoyl-ACP (n-C8:0ACP) | cytosol | 2.3.1.- | - | -
3-oxoacyl-[acyl-carrier-protein] synthase (n-C10:0) | H+ + Malonyl-[acyl-carrier protein] + Octanoyl-ACP (n-C8:0ACP) -> 3-Oxodecanoyl-[acyl-carrier protein] + Acyl carrier protein + CO2 | cytosol | 2.3.1.86 | WP_089347388.1 or WP_089348208.1 or WP_089349839.1 | -
3-oxoacyl-[acyl-carrier-protein] reductase (n-C10:0) | 3-Oxodecanoyl-[acyl-carrier protein] + H+ + NADPH <-> (R)-3-Hydroxydecanoyl-[acyl-carrier protein] + NADP+ | cytosol | 2.3.1.86 | WP_089346399.1 or WP_089347387.1 or WP_089348307.1 or WP_089348800.1 | -
3-hydroxyacyl-[acyl-carrier-protein] dehydratase (n-C10:0) | (R)-3-Hydroxydecanoyl-[acyl-carrier protein] -> H2O + Trans-Dec-2-enoyl-[acyl-carrier protein] | cytosol | 4.2.1.59 | WP_089347645.1 or WP_089348168.1 | -
Trans-2-decenoyl-ACP isomerase | Trans-Dec-2-enoyl-[acyl-carrier protein] <-> Cis-dec-3-enoyl-[acyl-carrier protein] (n-C10:1) | cytosol | - | WP_089347645.1 | -
3-oxoacyl-[acyl-carrier-protein] synthase (n-C12:1) | Cis-dec-3-enoyl-[acyl-carrier protein] (n-C10:1) + H+ + Malonyl-[acyl-carrier protein] -> 3-oxo-cis-dodec-5-enoyl-[acyl-carrier protein] + Acyl carrier protein + CO2 | cytosol | 2.3.1.41 | WP_089348208.1 or WP_089349839.1 | -
3-oxoacyl-[acyl-carrier-protein] reductase (n-C12:1) | 3-oxo-cis-dodec-5-enoyl-[acyl-carrier protein] + H+ + NADPH -> (R)-3-hydroxy-cis-dodec-5-enoyl-[acyl-carrier protein] + NADP+ | cytosol | 1.1.1.100 | WP_089346399.1 or WP_089347387.1 or WP_089348307.1 or WP_089348800.1 | -
3-hydroxyacyl-[acyl-carrier-protein] dehydratase (n-C12:1) | (R)-3-hydroxy-cis-dodec-5-enoyl-[acyl-carrier protein] -> H2O + Trans-3-cis-5-dodecenoyl-[acyl-carrier protein] | cytosol | 4.2.1.61 | WP_089347645.1 or WP_089348168.1 | -
Enoyl-[acyl-carrier-protein] reductase (NADH) (n-C12:1) | H+ + NADH + Trans-3-cis-5-dodecenoyl-[acyl-carrier protein] -> Cis-dodec-5-enoyl-[acyl-carrier protein] (n-C12:1) + NAD+ | cytosol | 1.3.1.9 | - | -
3-oxoacyl-[acyl-carrier-protein] synthase (n-C14:1) | Cis-dodec-5-enoyl-[acyl-carrier protein] (n-C12:1) + H+ + Malonyl-[acyl-carrier protein] -> 3-oxo-cis-myristol-7-eoyl-[acyl-carrier protein] + Acyl carrier protein + CO2 | cytosol | 2.3.1.41 | WP_089348208.1 or WP_089349839.1 | -
3-oxoacyl-[acyl-carrier-protein] reductase (n-C14:1) | 3-oxo-cis-myristol-7-eoyl-[acyl-carrier protein] + H+ + NADPH -> (R)-3-hydroxy-cis-myristol-7-eoyl-[acyl-carrier protein] + NADP+ | cytosol | 1.1.1.100 | WP_089346399.1 or WP_089347387.1 or WP_089348307.1 or WP_089348800.1 | -
3-hydroxyacyl-[acyl-carrier-protein] dehydratase (n-C14:1) | (R)-3-hydroxy-cis-myristol-7-eoyl-[acyl-carrier protein] -> H2O + Trans-3-cis-7-myristoleoyl-[acyl-carrier protein] | cytosol | 4.2.1.61 | WP_089347645.1 or WP_089348168.1 | -
Enoyl-[acyl-carrier-protein] reductase (NADH) (n-C14:1) | H+ + NADH + Trans-3-cis-7-myristoleoyl-[acyl-carrier protein] -> NAD+ + Cis-tetradec-7-enoyl-[acyl-carrier protein] (n-C14:1) | cytosol | 1.3.1.9 | - | -
3-oxoacyl-[acyl-carrier-protein] synthase (n-C16:1) | H+ + Malonyl-[acyl-carrier protein] + Cis-tetradec-7-enoyl-[acyl-carrier protein] (n-C14:1) -> 3-oxo-cis-palm-9-eoyl-[acyl-carrier protein] + Acyl carrier protein + CO2 | cytosol | 2.3.1.41 | WP_089348208.1 or WP_089349839.1 | -
3-oxoacyl-[acyl-carrier-protein] reductase (n-C16:1) | 3-oxo-cis-palm-9-eoyl-[acyl-carrier protein] + H+ + NADPH -> (R)-3-hydroxy-cis-palm-9-eoyl-[acyl-carrier protein] + NADP+ | cytosol | 1.1.1.100 | WP_089346399.1 or WP_089347387.1 or WP_089348307.1 or WP_089348800.1 | -
3-hydroxyacyl-[acyl-carrier-protein] dehydratase (n-C16:1) | (R)-3-hydroxy-cis-palm-9-eoyl-[acyl-carrier protein] -> H2O + Trans-3-cis-9-palmitoleoyl-[acyl-carrier protein] | cytosol | 4.2.1.61 | WP_089347645.1 or WP_089348168.1 | -
Enoyl-[acyl-carrier-protein] reductase (NADH) (n-C16:1) | H+ + NADH + Trans-3-cis-9-palmitoleoyl-[acyl-carrier protein] -> Cis-hexadec-9-enoyl-[acyl-carrier protein] (n-C16:1) + NAD+ | cytosol | 1.3.1.9 | - | -
3-oxoacyl-[acyl-carrier-protein] synthase (n-C18:1) | H+ + Cis-hexadec-9-enoyl-[acyl-carrier protein] (n-C16:1) + Malonyl-[acyl-carrier protein] -> 3-oxo-cis-vacc-11-enoyl-[acyl-carrier protein] + Acyl carrier protein + CO2 | cytosol | 2.3.1.179 | WP_089347388.1 or WP_089348208.1 or WP_089349839.1 | -
3-oxoacyl-[acyl-carrier-protein] reductase (n-C18:1) | 3-oxo-cis-vacc-11-enoyl-[acyl-carrier protein] + H+ + NADPH -> (R)-3-hydroxy-cis-vacc-11-enoyl-[acyl-carrier protein] + NADP+ | cytosol | 1.1.1.100 | WP_089346399.1 or WP_089347387.1 or WP_089348307.1 or WP_089348800.1 | -
3-hydroxyacyl-[acyl-carrier-protein] dehydratase (n-C18:1) | (R)-3-hydroxy-cis-vacc-11-enoyl-[acyl-carrier protein] -> H2O + Trans-3-cis-11-vacceoyl-[acyl-carrier protein] | cytosol | 4.2.1.61 | WP_089347645.1 or WP_089348168.1 | -
Enoyl-[acyl-carrier-protein] reductase (NADH) (n-C18:1) | H+ + NADH + Trans-3-cis-11-vacceoyl-[acyl-carrier protein] -> NAD+ + Cis-octadec-11-enoyl-[acyl-carrier protein] (n-C18:1) | cytosol | 1.3.1.9 | - | -
Acyl-[acyl-carrier-protein] synthetase (n-C14:0) | Acyl carrier protein + ATP + Tetradecanoate (n-C14:0) -> AMP + Myristoyl-ACP (n-C14:0ACP) + Diphosphate | cytosol | 6.2.1.20 | WP_089348000.1 | -
3-oxoacyl-[acyl-carrier-protein] synthase (n-C16:0) | H+ + Malonyl-[acyl-carrier protein] + Myristoyl-ACP (n-C14:0ACP) -> 3-Oxohexadecanoyl-[acyl-carrier protein] + Acyl carrier protein + CO2 | cytosol | 2.3.1.86 | WP_089347388.1 or WP_089348208.1 or WP_089349839.1 | -
3-oxoacyl-[acyl-carrier-protein] reductase (n-C16:0) | 3-Oxohexadecanoyl-[acyl-carrier protein] + H+ + NADPH <-> R-3-hydroxypalmitoyl-[acyl-carrier protein] + NADP+ | cytosol | 2.3.1.86 | WP_089346399.1 or WP_089347387.1 or WP_089348307.1 or WP_089348800.1 | -
3-hydroxyacyl-[acyl-carrier-protein] dehydratase (n-C16:0) | R-3-hydroxypalmitoyl-[acyl-carrier protein] -> H2O + Trans-Hexadec-2-enoyl-[acyl-carrier protein] | cytosol | 4.2.1.59 | WP_089347645.1 or WP_089348168.1 | -
Enoyl-[acyl-carrier-protein] reductase (NADPH) (n-C16:0) | H+ + NADPH + Trans-Hexadec-2-enoyl-[acyl-carrier protein] -> NADP+ + Palmitoyl-ACP (n-C16:0ACP) | cytosol | 1.3.1.10 | - | -
3-oxoacyl-[acyl-carrier-protein] synthase (n-C18:0) | H+ + Malonyl-[acyl-carrier protein] + Palmitoyl-ACP (n-C16:0ACP) -> 3-Oxooctadecanoyl-[acyl-carrier protein] + Acyl carrier protein + CO2 | cytosol | 2.3.1.41 | WP_089347388.1 or WP_089348208.1 or WP_089349839.1 | -
3-oxoacyl-[acyl-carrier-protein] reductase (n-C18:0) | 3-Oxooctadecanoyl-[acyl-carrier protein] + H+ + NADPH <-> (R)-3-Hydroxyoctadecanoyl-[acyl-carrier protein] + NADP+ | cytosol | 1.1.1.100 | WP_089346399.1 or WP_089347387.1 or WP_089348307.1 or WP_089348800.1 | -
3-hydroxyacyl-[acyl-carrier-protein] dehydratase (n-C18:0) | (R)-3-Hydroxyoctadecanoyl-[acyl-carrier protein] -> H2O + Trans-octadec-2-enoyl-[acyl-carrier protein] | cytosol | 4.2.1.61 | WP_089347645.1 or WP_089348168.1 | -
Enoyl-[acyl-carrier-protein] reductase (NADH) (n-C18:0) | H+ + NADH + Trans-octadec-2-enoyl-[acyl-carrier protein] -> NAD+ + Octadecanoyl-ACP (n-C18:0ACP) | cytosol | 1.3.1.9 | - | -
Acyl-[acyl-carrier-protein] synthetase  (n-C14:1) | Acyl carrier protein + ATP + Tetradecenoate (n-C14:1) -> AMP + Diphosphate + Cis-tetradec-7-enoyl-[acyl-carrier protein] (n-C14:1) | cytosol | 6.2.1.20 | WP_089348000.1 | -
Fatty-acyl-ACP hydrolase | H2O + Cis-tetradec-7-enoyl-[acyl-carrier protein] (n-C14:1) -> Acyl carrier protein + H+ + Tetradecenoate (n-C14:1) | cytosol | 3.1.2.14 | WP_089348593.1 | -
Acyl-[acyl-carrier-protein] synthetase  (n-C16:0) | Acyl carrier protein + ATP + Hexadecanoate (n-C16:0) -> AMP + Palmitoyl-ACP (n-C16:0ACP) + Diphosphate | cytosol | 6.2.1.20 | WP_089348000.1 | -
Fatty-acyl-ACP hydrolase | H2O + Palmitoyl-ACP (n-C16:0ACP) -> Acyl carrier protein + H+ + Hexadecanoate (n-C16:0) | cytosol | 3.1.2.14 | WP_089348593.1 | -
Acyl-[acyl-carrier-protein] synthetase  (n-C16:1) | Acyl carrier protein + ATP + Hexadecenoate (n-C16:1) -> AMP + Cis-hexadec-9-enoyl-[acyl-carrier protein] (n-C16:1) + Diphosphate | cytosol | - | WP_089348000.1 | -
Fatty-acyl-ACP hydrolase | H2O + Cis-hexadec-9-enoyl-[acyl-carrier protein] (n-C16:1) -> Acyl carrier protein + H+ + Hexadecenoate (n-C16:1) | cytosol | 3.1.2.14 | WP_089348593.1 | -
Acyl-[acyl-carrier-protein] synthetase  (n-C18:1) | Acyl carrier protein + ATP + Octadecenoate (n-C18:1) -> AMP + Cis-octadec-11-enoyl-[acyl-carrier protein] (n-C18:1) + Diphosphate | cytosol | - | WP_089348000.1 | -
Acyl-[acyl-carrier-protein] synthetase  (n-C18:0) | Acyl carrier protein + ATP + Octadecanoate (n-C18:0) -> AMP + Octadecanoyl-ACP (n-C18:0ACP) + Diphosphate | cytosol | 6.2.1.20 | WP_089348000.1 | -
Acyl-[acyl-carrier-protein] synthetase  (n-C12:0) | Acyl carrier protein + ATP + Dodecanoate (n-C12:0) -> AMP + Dodecanoyl-ACP (n-C12:0ACP) + Diphosphate | cytosol | 6.2.1. | WP_089348000.1 | -
3-oxoacyl-[acyl-carrier-protein] synthase (n-C14:0) | Dodecanoyl-ACP (n-C12:0ACP) + H+ + Malonyl-[acyl-carrier protein] -> 3-Oxotetradecanoyl-[acyl-carrier protein] + Acyl carrier protein + CO2 | cytosol | 2.3.1.86 | WP_089347388.1 or WP_089348208.1 or WP_089349839.1 | -
3-oxoacyl-[acyl-carrier-protein] reductase (n-C14:0) | 3-Oxotetradecanoyl-[acyl-carrier protein] + H+ + NADPH <-> (R)-3-Hydroxytetradecanoyl-[acyl-carrier protein] + NADP+ | cytosol | 2.3.1.86 | WP_089346399.1 or WP_089347387.1 or WP_089348307.1 or WP_089348800.1 | -
3-hydroxyacyl-[acyl-carrier-protein] dehydratase (n-C14:0) | (R)-3-Hydroxytetradecanoyl-[acyl-carrier protein] -> H2O + Trans-Tetradec-2-enoyl-[acyl-carrier protein] | cytosol | 4.2.1.59 | WP_089347645.1 or WP_089348168.1 | -
Enoyl-[acyl-carrier-protein] reductase (NADPH) (n-C14:0) | H+ + NADPH + Trans-Tetradec-2-enoyl-[acyl-carrier protein] -> Myristoyl-ACP (n-C14:0ACP) + NADP+ | cytosol | 2.3.1.86 | - | -
Fatty-acyl-ACP hydrolase | H2O + Myristoyl-ACP (n-C14:0ACP) -> Acyl carrier protein + H+ + Tetradecanoate (n-C14:0) | cytosol | 3.1.2.14 | WP_089348593.1 | -
Acyl-[acyl-carrier-protein] synthetase  (n-C10:0) | Acyl carrier protein + ATP + Decanoate (n-C10:0) -> AMP + Decanoyl-ACP (n-C10:0ACP) + Diphosphate | cytosol | 6.2.1.20 | WP_089348000.1 | -
3-oxoacyl-[acyl-carrier-protein] synthase (n-C12:0) | Decanoyl-ACP (n-C10:0ACP) + H+ + Malonyl-[acyl-carrier protein] -> 3-Oxododecanoyl-[acyl-carrier protein] + Acyl carrier protein + CO2 | cytosol | 2.3.1.86 | WP_089347388.1 or WP_089348208.1 or WP_089349839.1 | -
3-oxoacyl-[acyl-carrier-protein] reductase (n-C12:0) | 3-Oxododecanoyl-[acyl-carrier protein] + H+ + NADPH <-> (R)-3-Hydroxydodecanoyl-[acyl-carrier protein] + NADP+ | cytosol | 2.3.1.86 | WP_089346399.1 or WP_089347387.1 or WP_089348307.1 or WP_089348800.1 | -
3-hydroxyacyl-[acyl-carrier-protein] dehydratase (n-C12:0) | (R)-3-Hydroxydodecanoyl-[acyl-carrier protein] -> H2O + Trans-Dodec-2-enoyl-[acyl-carrier protein] | cytosol | 4.2.1.59 | WP_089347645.1 or WP_089348168.1 | -
Enoyl-[acyl-carrier-protein] reductase (NADH) (n-C12:0) | H+ + NADH + Trans-Dodec-2-enoyl-[acyl-carrier protein] -> Dodecanoyl-ACP (n-C12:0ACP) + NAD+ | cytosol | 2.3.1.- | - | -
Fatty-acyl-ACP hydrolase | Dodecanoyl-ACP (n-C12:0ACP) + H2O -> Acyl carrier protein + Dodecanoate (n-C12:0) + H+ | cytosol | 3.1.2.21 | WP_089348593.1 | -
Acyl-[acyl-carrier-protein] synthetase  (n-C8:0) | Acyl carrier protein + ATP + Octanoate (n-C8:0) -> AMP + Octanoyl-ACP (n-C8:0ACP) + Diphosphate | cytosol | 6.2.1. | WP_089348000.1 | -
Fatty-acyl-ACP hydrolase | H2O + Octanoyl-ACP (n-C8:0ACP) -> Acyl carrier protein + H+ + Octanoate (n-C8:0) | cytosol | 3.1.2.21 | WP_089348593.1 | -
Fatty-acyl-ACP hydrolase | Decanoyl-ACP (n-C10:0ACP) + H2O -> Acyl carrier protein + Decanoate (n-C10:0) + H+ | cytosol | 3.1.2.21 | WP_089348593.1 | -
D-alanine-D-alanine ligase (reversible) | 2 D-Alanine + ATP <-> ADP + D-Alanyl-D-alanine + H+ + Phosphate | cytosol | 6.3.2.4 | WP_089348636.1 | -
UDP-N-acetylmuramoyl-L-alanyl-D-glutamyl-meso-2,6-diaminopimeloyl-D-alanyl-D-alanine synthetase | D-Alanyl-D-alanine + ATP + UDP-N-acetylmuramoyl-L-alanyl-D-gamma-glutamyl-meso-2,6-diaminopimelate -> ADP + H+ + Phosphate + UDP-N-acetylmuramoyl-L-alanyl-D-glutamyl-meso-2,6-diaminopimeloyl-D-alanyl-D-alanine | cytosol | 6.3.2.10 | WP_089348642.1 | -
Phospho-N-acetylmuramoyl-pentapeptide-transferase (meso-2,6-diaminopimelate) | Undecaprenyl phosphate + UDP-N-acetylmuramoyl-L-alanyl-D-glutamyl-meso-2,6-diaminopimeloyl-D-alanyl-D-alanine -> Undecaprenyl-diphospho-N-acetylmuramoyl-L-alanyl-D-glutamyl-meso-2,6-diaminopimeloyl-D-alanyl-D-alanine + UMP | cytosol | 2.7.8.13 | WP_089348641.1 | -
UDP-N-acetylglucosamine-N-acetylmuramyl-(pentapeptide)pyrophosphoryl-undecaprenol N-acetylglucosamine transferase | UDP-N-acetyl-D-glucosamine + Undecaprenyl-diphospho-N-acetylmuramoyl-L-alanyl-D-glutamyl-meso-2,6-diaminopimeloyl-D-alanyl-D-alanine -> H+ + Undecaprenyl-diphospho-N-acetylmuramoyl-(N-acetylglucosamine)-L-ala-D-glu-meso-2,6-diaminopimeloyl-D-ala-D-ala + UDP | cytosol | 2.4.1.227 | WP_089348638.1 | -
Ethanolamine ammonia-lyase | Ethanolamine -> Acetaldehyde + Ammonium | cytosol | 4.3.1.7 | WP_089349358.1 and WP_089349359.1 | -
Fatty-acid-CoA ligase (decanoate transport via vectoral Co-A coupling) | ATP [cytosol] + CoA [cytosol] + Decanoate (n-C10:0) [periplasm] + H+ [periplasm] -> AMP [cytosol] + Decanoyl-CoA (n-C10:0CoA) [cytosol] + H+ [cytosol] + Diphosphate [cytosol] | several | - | WP_089347555.1 or WP_089349763.1 | -
Fatty-acid-CoA thioesterase (decanoate) | Decanoyl-CoA (n-C10:0CoA) + H2O -> CoA + Decanoate (n-C10:0) + H+ | cytosol | 3.1.2.2 | WP_089346351.1 | -
Fatty-acid-CoA ligase (dodecanoate transport via vectoral Co-A coupling) | ATP [cytosol] + CoA [cytosol] + Dodecanoate (n-C12:0) [periplasm] + H+ [periplasm] -> AMP [cytosol] + Dodecanoyl-CoA (n-C12:0CoA) [cytosol] + H+ [cytosol] + Diphosphate [cytosol] | several | - | WP_089347555.1 or WP_089349763.1 | -
Fatty-acid-CoA thioesterase (dodecanoate) | Dodecanoyl-CoA (n-C12:0CoA) + H2O -> CoA + Dodecanoate (n-C12:0) + H+ | cytosol | 3.1.2.2 | WP_089346351.1 | -
Fatty-acid-CoA ligase (tetradecanoate transport via vectoral Co-A coupling) | ATP [cytosol] + CoA [cytosol] + H+ [periplasm] + Tetradecanoate (n-C14:0) [periplasm] -> AMP [cytosol] + H+ [cytosol] + Diphosphate [cytosol] + Tetradecanoyl-CoA (n-C14:0CoA) [cytosol] | several | - | WP_089347555.1 or WP_089349763.1 | -
Fatty-acid-CoA thioesterase (tetradecanoate) | H2O + Tetradecanoyl-CoA (n-C14:0CoA) -> CoA + H+ + Tetradecanoate (n-C14:0) | cytosol | 3.1.2.2 | WP_055014849.1 or WP_089346351.1 | -
Fatty-acid-CoA ligase (tetradecenoate transport via vectoral Co-A coupling) | ATP [cytosol] + CoA [cytosol] + H+ [periplasm] + Tetradecenoate (n-C14:1) [periplasm] -> AMP [cytosol] + H+ [cytosol] + Diphosphate [cytosol] + Tetradecenoyl-CoA (n-C14:1CoA) [cytosol] | several | - | WP_089347555.1 or WP_089349763.1 | -
Fatty-acid-CoA thioesterase (tetradecenoate) | H2O + Tetradecenoyl-CoA (n-C14:1CoA) -> CoA + H+ + Tetradecenoate (n-C14:1) | cytosol | - | WP_089346351.1 | -
Fatty-acid-CoA ligase (hexadecanoate transport via vectoral Co-A coupling) | ATP [cytosol] + CoA [cytosol] + H+ [periplasm] + Hexadecanoate (n-C16:0) [periplasm] -> AMP [cytosol] + H+ [cytosol] + Palmitoyl-CoA (n-C16:0CoA) [cytosol] + Diphosphate [cytosol] | several | - | WP_089347555.1 or WP_089349763.1 | -
Fatty-acid-CoA thioesterase (hexadecanoate) | H2O + Palmitoyl-CoA (n-C16:0CoA) -> CoA + H+ + Hexadecanoate (n-C16:0) | cytosol | 3.1.2.22 | WP_055014849.1 or WP_089346351.1 | -
Fatty-acid-CoA ligase (hexadecenoate transport via vectoral Co-A coupling) | ATP [cytosol] + CoA [cytosol] + H+ [periplasm] + Hexadecenoate (n-C16:1) [periplasm] -> AMP [cytosol] + H+ [cytosol] + Hexadecenoyl-CoA (n-C16:1CoA) [cytosol] + Diphosphate [cytosol] | several | - | WP_089347555.1 or WP_089349763.1 | -
Fatty-acid-CoA thioesterase (hexadecenoate) | H2O + Hexadecenoyl-CoA (n-C16:1CoA) -> CoA + H+ + Hexadecenoate (n-C16:1) | cytosol | - | WP_055014849.1 or WP_089346351.1 | -
Fatty-acid-CoA ligase (octadecanoate transport via vectoral Co-A coupling) | ATP [cytosol] + CoA [cytosol] + H+ [periplasm] + Octadecanoate (n-C18:0) [periplasm] -> AMP [cytosol] + H+ [cytosol] + Diphosphate [cytosol] + Stearoyl-CoA (n-C18:0CoA) [cytosol] | several | - | WP_089347555.1 or WP_089349763.1 | -
Fatty-acid-CoA thioesterase (octadecanoate) | H2O + Stearoyl-CoA (n-C18:0CoA) -> CoA + H+ + Octadecanoate (n-C18:0) | cytosol | 3.1.2.2 | WP_089346351.1 | -
Fatty-acid-CoA ligase (octadecenoate transport via vectoral Co-A coupling) | ATP [cytosol] + CoA [cytosol] + H+ [periplasm] + Octadecenoate (n-C18:1) [periplasm] -> AMP [cytosol] + H+ [cytosol] + Octadecenoyl-CoA (n-C18:1CoA) [cytosol] + Diphosphate [cytosol] | several | - | WP_089347555.1 or WP_089349763.1 | -
Fatty-acid-CoA thioesterase (octadecenoate) | H2O + Octadecenoyl-CoA (n-C18:1CoA) -> CoA + H+ + Octadecenoate (n-C18:1) | cytosol | - | WP_089346351.1 | -
Fatty-acid-CoA ligase (hexanoate transport via vectoral Co-A coupling) | ATP [cytosol] + CoA [cytosol] + H+ [periplasm] + Hexanoate (n-C6:0) [periplasm] -> AMP [cytosol] + H+ [cytosol] + Hexanoyl-CoA (n-C6:0CoA) [cytosol] + Diphosphate [cytosol] | several | - | WP_089347555.1 or WP_089349763.1 | -
Fatty-acid-CoA thioesterase (hexanoate) | H2O + Hexanoyl-CoA (n-C6:0CoA) -> CoA + H+ + Hexanoate (n-C6:0) | cytosol | - | WP_089346351.1 | -
Fatty-acid-CoA ligase (octanoate transport via vectoral Co-A coupling) | ATP [cytosol] + CoA [cytosol] + H+ [periplasm] + Octanoate (n-C8:0) [periplasm] -> AMP [cytosol] + H+ [cytosol] + Octanoyl-CoA (n-C8:0CoA) [cytosol] + Diphosphate [cytosol] | several | - | WP_089347555.1 or WP_089349763.1 | -
Fatty-acid-CoA thioesterase (octanoate) | H2O + Octanoyl-CoA (n-C8:0CoA) -> CoA + H+ + Octanoate (n-C8:0) | cytosol | - | WP_089346351.1 | -
Glucosamine-1-phosphate N-acetyltransferase | Acetyl-CoA + D-Glucosamine 1-phosphate -> N-Acetyl-D-glucosamine 1-phosphate + CoA + H+ | cytosol | 2.3.1.157 | WP_089346658.1 or WP_089349030.1 | -
UDP-N-acetylglucosamine diphosphorylase | N-Acetyl-D-glucosamine 1-phosphate + H+ + UTP -> Diphosphate + UDP-N-acetyl-D-glucosamine | cytosol | 2.7.7.23 | WP_089346658.1 or WP_089349030.1 | -
UDP-N-acetylglucosamine 1-carboxyvinyltransferase | Phosphoenolpyruvate + UDP-N-acetyl-D-glucosamine -> Phosphate + UDP-N-acetyl-3-O-(1-carboxyvinyl)-D-glucosamine | cytosol | 2.5.1.7 | WP_089348671.1 | -
UDP-N-acetylenolpyruvoylglucosamine reductase | H+ + NADPH + UDP-N-acetyl-3-O-(1-carboxyvinyl)-D-glucosamine -> NADP+ + UDP-N-acetylmuramate | cytosol | 1.3.1.98 | WP_089348939.1 | -
UDP-N-acetylmuramoyl-L-alanine synthetase | L-Alanine + ATP + UDP-N-acetylmuramate -> ADP + H+ + Phosphate + UDP-N-acetylmuramoyl-L-alanine | cytosol | 6.3.2.8 | WP_089348637.1 | -
UDP-N-acetylmuramoyl-L-alanyl-D-glutamate synthetase | ATP + D-Glutamate + UDP-N-acetylmuramoyl-L-alanine -> ADP + H+ + Phosphate + UDP-N-acetylmuramoyl-L-alanyl-D-glutamate | cytosol | 6.3.2.9 | WP_089348640.1 | -
UDP-N-acetylmuramoyl-L-alanyl-D-glutamyl-meso-2,6-diaminopimelate synthetase | Meso-2,6-Diaminoheptanedioate + ATP + UDP-N-acetylmuramoyl-L-alanyl-D-glutamate -> ADP + H+ + Phosphate + UDP-N-acetylmuramoyl-L-alanyl-D-gamma-glutamyl-meso-2,6-diaminopimelate | cytosol | 6.3.2.13 | WP_089348643.1 | -
Glucose-1-phosphate thymidylyltransferase | DTTP + D-Glucose 1-phosphate + H+ -> DTDPglucose + Diphosphate | cytosol | 2.7.7.24 | WP_089346558.1 | -
DTDPglucose 4,6-dehydratase | DTDPglucose -> DTDP-4-dehydro-6-deoxy-D-glucose + H2O | cytosol | 4.2.1.46 | WP_087530891.1 or WP_089346557.1 | -
DTDP-4-dehydrorhamnose 3,5-epimerase | DTDP-4-dehydro-6-deoxy-D-glucose -> DTDP-4-dehydro-6-deoxy-L-mannose | cytosol | 5.1.3.13 | - | -
DTDP-4-dehydrorhamnose reductase | DTDP-4-dehydro-6-deoxy-L-mannose + H+ + NADPH -> DTDP-L-rhamnose + NADP+ | cytosol | 1.1.1.133 | - | -
UTP-glucose-1-phosphate uridylyltransferase (irreversible) | D-Glucose 1-phosphate + H+ + UTP -> Diphosphate + UDPglucose | cytosol | 2.7.7.9 | WP_089346595.1 | -
UDPglucose 6-dehydrogenase | H2O + 2 NAD+ + UDPglucose -> 3 H+ + 2 NADH + UDP-D-glucuronate | cytosol | 1.1.1.22 | WP_089346594.1 | -
Glutamine-fructose-6-phosphate transaminase | D-Fructose 6-phosphate + L-Glutamine -> D-Glucosamine 6-phosphate + L-Glutamate | cytosol | 2.6.1.16 | WP_089347261.1 or WP_089349025.1 | -
Phosphoglucosamine mutase | D-Glucosamine 1-phosphate <-> D-Glucosamine 6-phosphate | cytosol | 5.4.2.10 | WP_089346582.1 or WP_089347091.1 or WP_089347736.1 | -
Glutamate racemase | D-Glutamate <-> L-Glutamate | cytosol | 5.1.1.3 | WP_089346895.1 | -
Myo-inositol 1-phosphatase | H2O + 1D-myo-Inositol 1-phosphate -> Myo-Inositol + Phosphate | cytosol | 3.1.3.25 | WP_089349187.1 | -
Phosphlipase A (phosphatidylethanolamine) | H2O + 0.02 Phosphatidylethanolamine (ecoli) -> H+ + 0.36 Hexadecanoate (n-C16:0) + 0.07 Hexadecenoate (n-C16:1) + 0.5 Octadecenoate (n-C18:1) + 0.02 Tetradecanoate (n-C14:0) + 0.05 Tetradecenoate (n-C14:1) + 0.02 Acyl-glycerophosphoethanolamine (E.coli) | cytosol | - | - | -
Lysophospholipase L (acyl-glycerophosphoethanolamine) | H2O + 0.02 Acyl-glycerophosphoethanolamine (E.coli) -> Sn-Glycero-3-phosphoethanolamine + H+ + 0.36 Hexadecanoate (n-C16:0) + 0.07 Hexadecenoate (n-C16:1) + 0.5 Octadecenoate (n-C18:1) + 0.02 Tetradecanoate (n-C14:0) + 0.05 Tetradecenoate (n-C14:1) | cytosol | - | - | -
Undecaprenyl-diphosphatase | H2O + Undecaprenyl diphosphate -> H+ + Phosphate + Undecaprenyl phosphate | cytosol | - | WP_089346928.1 | -
Undecaprenyl phosphate 4-amino-4-deoxy L-arabinose synthase | Undecaprenyl phosphate + Uridine 5''-diphospho-{beta}-4-deoxy-4-amino-L-arabinose -> Undecaprenyl phosphate-4-amino-4-deoxy-L-arabinose + UDP | cytosol | - | - | -
GDP-mannose phyrophosphatase | GDP-D-mannose + H2O -> GMP + 2 H+ + D-Mannose 1-phosphate | cytosol | 3.6.1.21 | - | -
Mannose-1-phosphate guanylyltransferase (GDP) | GDP + H+ + D-Mannose 1-phosphate -> GDP-D-mannose + Phosphate | cytosol | 2.7.7.22 | WP_089348945.1 | -

Genes: WP_089347645.1, WP_089348168.1, WP_089346399.1, WP_089347387.1, WP_089348307.1, WP_089348800.1, WP_089347388.1, WP_089348208.1, WP_089349839.1, WP_089348000.1, WP_089348636.1, WP_089349358.1, WP_089349359.1, WP_089348593.1, WP_089346351.1, WP_055014849.1, WP_089347555.1, WP_089349763.1, WP_089346658.1, WP_089349030.1, WP_089346558.1, WP_089346595.1, WP_089347261.1, WP_089349025.1, WP_089346895.1, WP_089348945.1, WP_089349187.1, WP_089348641.1, WP_089346582.1, WP_089347091.1, WP_089347736.1, WP_087530891.1, WP_089346557.1, WP_089348643.1, WP_089348671.1, WP_089348638.1, WP_089348640.1, WP_089348637.1, WP_089348939.1, WP_089346928.1, WP_089346594.1, WP_089348642.1